Regulon: PGSC0003DMG400037029 targets (part 2 of 3)
Species: Solanum tuberosum
Database: PlantRegMap
Method: promoter scan with the factor's binding motif, no further support

Genes with the motif in their promoter, continued:
PGSC0003DMG400014423 PGSC0003DMG400014438 PGSC0003DMG400014441 PGSC0003DMG400014485 PGSC0003DMG400014489 PGSC0003DMG400014535 PGSC0003DMG400014543 PGSC0003DMG400014551 PGSC0003DMG400014555 PGSC0003DMG400014581 PGSC0003DMG400014582 PGSC0003DMG400014592 PGSC0003DMG400014600 PGSC0003DMG400014607 PGSC0003DMG400014609 PGSC0003DMG400014629 PGSC0003DMG400014641 PGSC0003DMG400014645 PGSC0003DMG400014657 PGSC0003DMG400014664 PGSC0003DMG400014701 PGSC0003DMG400014708 PGSC0003DMG400014710 PGSC0003DMG400014712 PGSC0003DMG400014722
PGSC0003DMG400014737 PGSC0003DMG400014755 PGSC0003DMG400014757 PGSC0003DMG400014782 PGSC0003DMG400014815 PGSC0003DMG400014818 PGSC0003DMG400014848 PGSC0003DMG400014854 PGSC0003DMG400014855 PGSC0003DMG400014857 PGSC0003DMG400014875 PGSC0003DMG400014877 PGSC0003DMG400014892 PGSC0003DMG400014893 PGSC0003DMG400014899 PGSC0003DMG400014918 PGSC0003DMG400014919 PGSC0003DMG400014935 PGSC0003DMG400014936 PGSC0003DMG400014939 PGSC0003DMG400014949 PGSC0003DMG400014979 PGSC0003DMG400015010 PGSC0003DMG400015017 PGSC0003DMG400015020
PGSC0003DMG400015062 PGSC0003DMG400015116 PGSC0003DMG400015154 PGSC0003DMG400015161 PGSC0003DMG400015164 PGSC0003DMG400015171 PGSC0003DMG400015233 PGSC0003DMG400015236 PGSC0003DMG400015246 PGSC0003DMG400015262 PGSC0003DMG400015304 PGSC0003DMG400015327 PGSC0003DMG400015337 PGSC0003DMG400015356 PGSC0003DMG400015357 PGSC0003DMG400015359 PGSC0003DMG400015364 PGSC0003DMG400015369 PGSC0003DMG400015384 PGSC0003DMG400015385 PGSC0003DMG400015423 PGSC0003DMG400015436 PGSC0003DMG400015444 PGSC0003DMG400015447 PGSC0003DMG400015458
PGSC0003DMG400015459 PGSC0003DMG400015493 PGSC0003DMG400015494 PGSC0003DMG400015495 PGSC0003DMG400015515 PGSC0003DMG400015549 PGSC0003DMG400015551 PGSC0003DMG400015555 PGSC0003DMG400015558 PGSC0003DMG400015560 PGSC0003DMG400015561 PGSC0003DMG400015573 PGSC0003DMG400015581 PGSC0003DMG400015598 PGSC0003DMG400015625 PGSC0003DMG400015629 PGSC0003DMG400015644 PGSC0003DMG400015654 PGSC0003DMG400015671 PGSC0003DMG400015672 PGSC0003DMG400015692 PGSC0003DMG400015693 PGSC0003DMG400015730 PGSC0003DMG400015731 PGSC0003DMG400015733
PGSC0003DMG400015752 PGSC0003DMG400015800 PGSC0003DMG400015820 PGSC0003DMG400015824 PGSC0003DMG400015829 PGSC0003DMG400015839 PGSC0003DMG400015854 PGSC0003DMG400015857 PGSC0003DMG400015866 PGSC0003DMG400015884 PGSC0003DMG400015887 PGSC0003DMG400015910 PGSC0003DMG400015922 PGSC0003DMG400015925 PGSC0003DMG400015946 PGSC0003DMG400015957 PGSC0003DMG400015958 PGSC0003DMG400016000 PGSC0003DMG400016005 PGSC0003DMG400016015 PGSC0003DMG400016018 PGSC0003DMG400016032 PGSC0003DMG400016126 PGSC0003DMG400016135 PGSC0003DMG400016140
PGSC0003DMG400016142 PGSC0003DMG400016145 PGSC0003DMG400016148 PGSC0003DMG400016180 PGSC0003DMG400016181 PGSC0003DMG400016187 PGSC0003DMG400016208 PGSC0003DMG400016228 PGSC0003DMG400016235 PGSC0003DMG400016237 PGSC0003DMG400016241 PGSC0003DMG400016281 PGSC0003DMG400016286 PGSC0003DMG400016293 PGSC0003DMG400016306 PGSC0003DMG400016314 PGSC0003DMG400016318 PGSC0003DMG400016327 PGSC0003DMG400016332 PGSC0003DMG400016338 PGSC0003DMG400016352 PGSC0003DMG400016361 PGSC0003DMG400016362 PGSC0003DMG400016376 PGSC0003DMG400016385
PGSC0003DMG400016390 PGSC0003DMG400016394 PGSC0003DMG400016409 PGSC0003DMG400016430 PGSC0003DMG400016439 PGSC0003DMG400016453 PGSC0003DMG400016472 PGSC0003DMG400016473 PGSC0003DMG400016476 PGSC0003DMG400016497 PGSC0003DMG400016502 PGSC0003DMG400016505 PGSC0003DMG400016508 PGSC0003DMG400016511 PGSC0003DMG400016521 PGSC0003DMG400016526 PGSC0003DMG400016527 PGSC0003DMG400016530 PGSC0003DMG400016576 PGSC0003DMG400016603 PGSC0003DMG400016606 PGSC0003DMG400016607 PGSC0003DMG400016608 PGSC0003DMG400016637 PGSC0003DMG400016651
PGSC0003DMG400016654 PGSC0003DMG400016724 PGSC0003DMG400016776 PGSC0003DMG400016795 PGSC0003DMG400016799 PGSC0003DMG400016812 PGSC0003DMG400016816 PGSC0003DMG400016826 PGSC0003DMG400016827 PGSC0003DMG400016842 PGSC0003DMG400016843 PGSC0003DMG400016854 PGSC0003DMG400016861 PGSC0003DMG400016876 PGSC0003DMG400016882 PGSC0003DMG400016884 PGSC0003DMG400016892 PGSC0003DMG400016893 PGSC0003DMG400016896 PGSC0003DMG400016915 PGSC0003DMG400016932 PGSC0003DMG400016973 PGSC0003DMG400017020 PGSC0003DMG400017101 PGSC0003DMG400017110
PGSC0003DMG400017150 PGSC0003DMG400017154 PGSC0003DMG400017156 PGSC0003DMG400017161 PGSC0003DMG400017165 PGSC0003DMG400017178 PGSC0003DMG400017181 PGSC0003DMG400017195 PGSC0003DMG400017207 PGSC0003DMG400017212 PGSC0003DMG400017220 PGSC0003DMG400017224 PGSC0003DMG400017245 PGSC0003DMG400017252 PGSC0003DMG400017276 PGSC0003DMG400017282 PGSC0003DMG400017287 PGSC0003DMG400017299 PGSC0003DMG400017326 PGSC0003DMG400017330 PGSC0003DMG400017341 PGSC0003DMG400017344 PGSC0003DMG400017345 PGSC0003DMG400017373 PGSC0003DMG400017374
PGSC0003DMG400017393 PGSC0003DMG400017401 PGSC0003DMG400017415 PGSC0003DMG400017419 PGSC0003DMG400017422 PGSC0003DMG400017439 PGSC0003DMG400017459 PGSC0003DMG400017465 PGSC0003DMG400017488 PGSC0003DMG400017493 PGSC0003DMG400017508 PGSC0003DMG400017510 PGSC0003DMG400017522 PGSC0003DMG400017526 PGSC0003DMG400017528 PGSC0003DMG400017545 PGSC0003DMG400017547 PGSC0003DMG400017549 PGSC0003DMG400017559 PGSC0003DMG400017581 PGSC0003DMG400017592 PGSC0003DMG400017697 PGSC0003DMG400017720 PGSC0003DMG400017736 PGSC0003DMG400017737
PGSC0003DMG400017738 PGSC0003DMG400017742 PGSC0003DMG400017755 PGSC0003DMG400017762 PGSC0003DMG400017777 PGSC0003DMG400017781 PGSC0003DMG400017784 PGSC0003DMG400017788 PGSC0003DMG400017807 PGSC0003DMG400017829 PGSC0003DMG400017833 PGSC0003DMG400017857 PGSC0003DMG400017872 PGSC0003DMG400017889 PGSC0003DMG400017898 PGSC0003DMG400017907 PGSC0003DMG400017949 PGSC0003DMG400018003 PGSC0003DMG400018054 PGSC0003DMG400018079 PGSC0003DMG400018082 PGSC0003DMG400018084 PGSC0003DMG400018090 PGSC0003DMG400018091 PGSC0003DMG400018095
PGSC0003DMG400018103 PGSC0003DMG400018107 PGSC0003DMG400018117 PGSC0003DMG400018144 PGSC0003DMG400018147 PGSC0003DMG400018158 PGSC0003DMG400018166 PGSC0003DMG400018178 PGSC0003DMG400018183 PGSC0003DMG400018232 PGSC0003DMG400018238 PGSC0003DMG400018246 PGSC0003DMG400018260 PGSC0003DMG400018275 PGSC0003DMG400018282 PGSC0003DMG400018287 PGSC0003DMG400018307 PGSC0003DMG400018324 PGSC0003DMG400018337 PGSC0003DMG400018354 PGSC0003DMG400018355 PGSC0003DMG400018363 PGSC0003DMG400018374 PGSC0003DMG400018389 PGSC0003DMG400018391
PGSC0003DMG400018392 PGSC0003DMG400018413 PGSC0003DMG400018431 PGSC0003DMG400018451 PGSC0003DMG400018459 PGSC0003DMG400018460 PGSC0003DMG400018465 PGSC0003DMG400018466 PGSC0003DMG400018469 PGSC0003DMG400018503 PGSC0003DMG400018512 PGSC0003DMG400018516 PGSC0003DMG400018517 PGSC0003DMG400018521 PGSC0003DMG400018537 PGSC0003DMG400018546 PGSC0003DMG400018579 PGSC0003DMG400018589 PGSC0003DMG400018611 PGSC0003DMG400018637 PGSC0003DMG400018638 PGSC0003DMG400018641 PGSC0003DMG400018706 PGSC0003DMG400018715 PGSC0003DMG400018718
PGSC0003DMG400018735 PGSC0003DMG400018743 PGSC0003DMG400018753 PGSC0003DMG400018756 PGSC0003DMG400018762 PGSC0003DMG400018811 PGSC0003DMG400018823 PGSC0003DMG400018824 PGSC0003DMG400018832 PGSC0003DMG400018845 PGSC0003DMG400018848 PGSC0003DMG400018858 PGSC0003DMG400018861 PGSC0003DMG400018934 PGSC0003DMG400018947 PGSC0003DMG400018971 PGSC0003DMG400018974 PGSC0003DMG400018992 PGSC0003DMG400019006 PGSC0003DMG400019112 PGSC0003DMG400019120 PGSC0003DMG400019132 PGSC0003DMG400019134 PGSC0003DMG400019141 PGSC0003DMG400019150
PGSC0003DMG400019154 PGSC0003DMG400019157 PGSC0003DMG400019191 PGSC0003DMG400019204 PGSC0003DMG400019214 PGSC0003DMG400019234 PGSC0003DMG400019235 PGSC0003DMG400019247 PGSC0003DMG400019265 PGSC0003DMG400019283 PGSC0003DMG400019285 PGSC0003DMG400019290 PGSC0003DMG400019293 PGSC0003DMG400019295 PGSC0003DMG400019299 PGSC0003DMG400019300 PGSC0003DMG400019302 PGSC0003DMG400019303 PGSC0003DMG400019353 PGSC0003DMG400019357 PGSC0003DMG400019358 PGSC0003DMG400019362 PGSC0003DMG400019379 PGSC0003DMG400019384 PGSC0003DMG400019389
PGSC0003DMG400019403 PGSC0003DMG400019404 PGSC0003DMG400019409 PGSC0003DMG400019413 PGSC0003DMG400019440 PGSC0003DMG400019448 PGSC0003DMG400019454 PGSC0003DMG400019472 PGSC0003DMG400019473 PGSC0003DMG400019476 PGSC0003DMG400019480 PGSC0003DMG400019482 PGSC0003DMG400019487 PGSC0003DMG400019490 PGSC0003DMG400019491 PGSC0003DMG400019492 PGSC0003DMG400019495 PGSC0003DMG400019502 PGSC0003DMG400019506 PGSC0003DMG400019509 PGSC0003DMG400019512 PGSC0003DMG400019537 PGSC0003DMG400019564 PGSC0003DMG400019573 PGSC0003DMG400019574
PGSC0003DMG400019575 PGSC0003DMG400019578 PGSC0003DMG400019584 PGSC0003DMG400019600 PGSC0003DMG400019603 PGSC0003DMG400019622 PGSC0003DMG400019625 PGSC0003DMG400019626 PGSC0003DMG400019629 PGSC0003DMG400019651 PGSC0003DMG400019671 PGSC0003DMG400019678 PGSC0003DMG400019683 PGSC0003DMG400019692 PGSC0003DMG400019697 PGSC0003DMG400019702 PGSC0003DMG400019706 PGSC0003DMG400019728 PGSC0003DMG400019729 PGSC0003DMG400019747 PGSC0003DMG400019748 PGSC0003DMG400019766 PGSC0003DMG400019772 PGSC0003DMG400019791 PGSC0003DMG400019816
PGSC0003DMG400019834 PGSC0003DMG400019835 PGSC0003DMG400019858 PGSC0003DMG400019873 PGSC0003DMG400019912 PGSC0003DMG400019920 PGSC0003DMG400019949 PGSC0003DMG400019971 PGSC0003DMG400019973 PGSC0003DMG400019979 PGSC0003DMG400019991 PGSC0003DMG400020027 PGSC0003DMG400020060 PGSC0003DMG400020066 PGSC0003DMG400020095 PGSC0003DMG400020129 PGSC0003DMG400020152 PGSC0003DMG400020167 PGSC0003DMG400020169 PGSC0003DMG400020199 PGSC0003DMG400020203 PGSC0003DMG400020207 PGSC0003DMG400020222 PGSC0003DMG400020226 PGSC0003DMG400020244
PGSC0003DMG400020248 PGSC0003DMG400020251 PGSC0003DMG400020252 PGSC0003DMG400020259 PGSC0003DMG400020261 PGSC0003DMG400020266 PGSC0003DMG400020287 PGSC0003DMG400020317 PGSC0003DMG400020322 PGSC0003DMG400020325 PGSC0003DMG400020352 PGSC0003DMG400020361 PGSC0003DMG400020372 PGSC0003DMG400020380 PGSC0003DMG400020392 PGSC0003DMG400020420 PGSC0003DMG400020421 PGSC0003DMG400020434 PGSC0003DMG400020440 PGSC0003DMG400020468 PGSC0003DMG400020470 PGSC0003DMG400020475 PGSC0003DMG400020487 PGSC0003DMG400020489 PGSC0003DMG400020500
PGSC0003DMG400020528 PGSC0003DMG400020545 PGSC0003DMG400020546 PGSC0003DMG400020551 PGSC0003DMG400020552 PGSC0003DMG400020556 PGSC0003DMG400020572 PGSC0003DMG400020576 PGSC0003DMG400020582 PGSC0003DMG400020587 PGSC0003DMG400020591 PGSC0003DMG400020623 PGSC0003DMG400020644 PGSC0003DMG400020652 PGSC0003DMG400020653 PGSC0003DMG400020705 PGSC0003DMG400020706 PGSC0003DMG400020711 PGSC0003DMG400020759 PGSC0003DMG400020781 PGSC0003DMG400020807 PGSC0003DMG400020812 PGSC0003DMG400020821 PGSC0003DMG400020827 PGSC0003DMG400020830
PGSC0003DMG400020850 PGSC0003DMG400020862 PGSC0003DMG400020866 PGSC0003DMG400020885 PGSC0003DMG400020892 PGSC0003DMG400020972 PGSC0003DMG400020985 PGSC0003DMG400021011 PGSC0003DMG400021034 PGSC0003DMG400021099 PGSC0003DMG400021101 PGSC0003DMG400021114 PGSC0003DMG400021136 PGSC0003DMG400021148 PGSC0003DMG400021161 PGSC0003DMG400021165 PGSC0003DMG400021170 PGSC0003DMG400021186 PGSC0003DMG400021213 PGSC0003DMG400021226 PGSC0003DMG400021258 PGSC0003DMG400021273 PGSC0003DMG400021285 PGSC0003DMG400021286 PGSC0003DMG400021287
PGSC0003DMG400021288 PGSC0003DMG400021291 PGSC0003DMG400021299 PGSC0003DMG400021313 PGSC0003DMG400021318 PGSC0003DMG400021319 PGSC0003DMG400021326 PGSC0003DMG400021339 PGSC0003DMG400021341 PGSC0003DMG400021355 PGSC0003DMG400021358 PGSC0003DMG400021377 PGSC0003DMG400021388 PGSC0003DMG400021394 PGSC0003DMG400021396 PGSC0003DMG400021414 PGSC0003DMG400021418 PGSC0003DMG400021421 PGSC0003DMG400021435 PGSC0003DMG400021442 PGSC0003DMG400021454 PGSC0003DMG400021458 PGSC0003DMG400021459 PGSC0003DMG400021477 PGSC0003DMG400021494
PGSC0003DMG400021499 PGSC0003DMG400021529 PGSC0003DMG400021530 PGSC0003DMG400021531 PGSC0003DMG400021560 PGSC0003DMG400021608 PGSC0003DMG400021637 PGSC0003DMG400021643 PGSC0003DMG400021650 PGSC0003DMG400021654 PGSC0003DMG400021675 PGSC0003DMG400021736 PGSC0003DMG400021740 PGSC0003DMG400021754 PGSC0003DMG400021783 PGSC0003DMG400021807 PGSC0003DMG400021812 PGSC0003DMG400021815 PGSC0003DMG400021828 PGSC0003DMG400021834 PGSC0003DMG400021846 PGSC0003DMG400021848 PGSC0003DMG400021862 PGSC0003DMG400021905 PGSC0003DMG400021924
PGSC0003DMG400021931 PGSC0003DMG400021969 PGSC0003DMG400021993 PGSC0003DMG400021997 PGSC0003DMG400022026 PGSC0003DMG400022060 PGSC0003DMG400022068 PGSC0003DMG400022079 PGSC0003DMG400022116 PGSC0003DMG400022122 PGSC0003DMG400022129 PGSC0003DMG400022130 PGSC0003DMG400022147 PGSC0003DMG400022163 PGSC0003DMG400022181 PGSC0003DMG400022184 PGSC0003DMG400022185 PGSC0003DMG400022190 PGSC0003DMG400022201 PGSC0003DMG400022234 PGSC0003DMG400022241 PGSC0003DMG400022246 PGSC0003DMG400022258 PGSC0003DMG400022261 PGSC0003DMG400022262
PGSC0003DMG400022265 PGSC0003DMG400022270 PGSC0003DMG400022301 PGSC0003DMG400022305 PGSC0003DMG400022308 PGSC0003DMG400022313 PGSC0003DMG400022343 PGSC0003DMG400022347 PGSC0003DMG400022354 PGSC0003DMG400022359 PGSC0003DMG400022362 PGSC0003DMG400022364 PGSC0003DMG400022377 PGSC0003DMG400022397 PGSC0003DMG400022399 PGSC0003DMG400022404 PGSC0003DMG400022409 PGSC0003DMG400022413 PGSC0003DMG400022429 PGSC0003DMG400022434 PGSC0003DMG400022436 PGSC0003DMG400022446 PGSC0003DMG400022448 PGSC0003DMG400022453 PGSC0003DMG400022463
PGSC0003DMG400022466 PGSC0003DMG400022473 PGSC0003DMG400022474 PGSC0003DMG400022485 PGSC0003DMG400022490 PGSC0003DMG400022506 PGSC0003DMG400022507 PGSC0003DMG400022508 PGSC0003DMG400022523 PGSC0003DMG400022526 PGSC0003DMG400022533 PGSC0003DMG400022543 PGSC0003DMG400022551 PGSC0003DMG400022555 PGSC0003DMG400022558 PGSC0003DMG400022588 PGSC0003DMG400022590 PGSC0003DMG400022602 PGSC0003DMG400022605 PGSC0003DMG400022606 PGSC0003DMG400022633 PGSC0003DMG400022646 PGSC0003DMG400022657 PGSC0003DMG400022684 PGSC0003DMG400022689
PGSC0003DMG400022691 PGSC0003DMG400022714 PGSC0003DMG400022744 PGSC0003DMG400022753 PGSC0003DMG400022756 PGSC0003DMG400022766 PGSC0003DMG400022769 PGSC0003DMG400022791 PGSC0003DMG400022796 PGSC0003DMG400022799 PGSC0003DMG400022800 PGSC0003DMG400022806 PGSC0003DMG400022823 PGSC0003DMG400022889 PGSC0003DMG400022892 PGSC0003DMG400022905 PGSC0003DMG400022942 PGSC0003DMG400022975 PGSC0003DMG400022976 PGSC0003DMG400022987 PGSC0003DMG400022993 PGSC0003DMG400023012 PGSC0003DMG400023024 PGSC0003DMG400023044 PGSC0003DMG400023054
PGSC0003DMG400023055 PGSC0003DMG400023074 PGSC0003DMG400023080 PGSC0003DMG400023084 PGSC0003DMG400023107 PGSC0003DMG400023179 PGSC0003DMG400023192 PGSC0003DMG400023193 PGSC0003DMG400023216 PGSC0003DMG400023218 PGSC0003DMG400023248 PGSC0003DMG400023253 PGSC0003DMG400023265 PGSC0003DMG400023283 PGSC0003DMG400023287 PGSC0003DMG400023297 PGSC0003DMG400023321 PGSC0003DMG400023322 PGSC0003DMG400023326 PGSC0003DMG400023350 PGSC0003DMG400023352 PGSC0003DMG400023355 PGSC0003DMG400023359 PGSC0003DMG400023399 PGSC0003DMG400023413
PGSC0003DMG400023418 PGSC0003DMG400023422 PGSC0003DMG400023429 PGSC0003DMG400023430 PGSC0003DMG400023436 PGSC0003DMG400023475 PGSC0003DMG400023477 PGSC0003DMG400023488 PGSC0003DMG400023492 PGSC0003DMG400023497 PGSC0003DMG400023500 PGSC0003DMG400023502 PGSC0003DMG400023510 PGSC0003DMG400023524 PGSC0003DMG400023540 PGSC0003DMG400023549 PGSC0003DMG400023558 PGSC0003DMG400023559 PGSC0003DMG400023561 PGSC0003DMG400023567 PGSC0003DMG400023569 PGSC0003DMG400023570 PGSC0003DMG400023574 PGSC0003DMG400023581 PGSC0003DMG400023601
PGSC0003DMG400023607 PGSC0003DMG400023615 PGSC0003DMG400023632 PGSC0003DMG400023652 PGSC0003DMG400023666 PGSC0003DMG400023668 PGSC0003DMG400023675 PGSC0003DMG400023695 PGSC0003DMG400023697 PGSC0003DMG400023699 PGSC0003DMG400023708 PGSC0003DMG400023718 PGSC0003DMG400023728 PGSC0003DMG400023729 PGSC0003DMG400023731 PGSC0003DMG400023736 PGSC0003DMG400023742 PGSC0003DMG400023743 PGSC0003DMG400023744 PGSC0003DMG400023747 PGSC0003DMG400023753 PGSC0003DMG400023757 PGSC0003DMG400023761 PGSC0003DMG400023762 PGSC0003DMG400023773
PGSC0003DMG400023774 PGSC0003DMG400023782 PGSC0003DMG400023783 PGSC0003DMG400023784 PGSC0003DMG400023801 PGSC0003DMG400023803 PGSC0003DMG400023888 PGSC0003DMG400023919 PGSC0003DMG400023928 PGSC0003DMG400023932 PGSC0003DMG400023939 PGSC0003DMG400023943 PGSC0003DMG400023948 PGSC0003DMG400023954 PGSC0003DMG400023980 PGSC0003DMG400023984 PGSC0003DMG400024018 PGSC0003DMG400024047 PGSC0003DMG400024058 PGSC0003DMG400024066 PGSC0003DMG400024073 PGSC0003DMG400024099 PGSC0003DMG400024136 PGSC0003DMG400024148 PGSC0003DMG400024149
PGSC0003DMG400024202 PGSC0003DMG400024212 PGSC0003DMG400024213 PGSC0003DMG400024218 PGSC0003DMG400024220 PGSC0003DMG400024224 PGSC0003DMG400024229 PGSC0003DMG400024259 PGSC0003DMG400024260 PGSC0003DMG400024261 PGSC0003DMG400024287 PGSC0003DMG400024294 PGSC0003DMG400024326 PGSC0003DMG400024368 PGSC0003DMG400024392 PGSC0003DMG400024397 PGSC0003DMG400024453 PGSC0003DMG400024483 PGSC0003DMG400024486 PGSC0003DMG400024490 PGSC0003DMG400024546 PGSC0003DMG400024559 PGSC0003DMG400024566 PGSC0003DMG400024573 PGSC0003DMG400024586
PGSC0003DMG400024588 PGSC0003DMG400024591 PGSC0003DMG400024613 PGSC0003DMG400024616 PGSC0003DMG400024617 PGSC0003DMG400024618 PGSC0003DMG400024619 PGSC0003DMG400024626 PGSC0003DMG400024627 PGSC0003DMG400024644 PGSC0003DMG400024651 PGSC0003DMG400024656 PGSC0003DMG400024686 PGSC0003DMG400024698 PGSC0003DMG400024701 PGSC0003DMG400024703 PGSC0003DMG400024708 PGSC0003DMG400024710 PGSC0003DMG400024713 PGSC0003DMG400024717 PGSC0003DMG400024727 PGSC0003DMG400024739 PGSC0003DMG400024740 PGSC0003DMG400024747 PGSC0003DMG400024752
PGSC0003DMG400024753 PGSC0003DMG400024780 PGSC0003DMG400024796 PGSC0003DMG400024840 PGSC0003DMG400024853 PGSC0003DMG400024872 PGSC0003DMG400024883 PGSC0003DMG400024904 PGSC0003DMG400024911 PGSC0003DMG400024917 PGSC0003DMG400024941 PGSC0003DMG400024961 PGSC0003DMG400024964 PGSC0003DMG400024970 PGSC0003DMG400024977 PGSC0003DMG400024983 PGSC0003DMG400024984 PGSC0003DMG400024985 PGSC0003DMG400024986 PGSC0003DMG400024987 PGSC0003DMG400025006 PGSC0003DMG400025015 PGSC0003DMG400025016 PGSC0003DMG400025020 PGSC0003DMG400025026
PGSC0003DMG400025027 PGSC0003DMG400025028 PGSC0003DMG400025029 PGSC0003DMG400025030 PGSC0003DMG400025039 PGSC0003DMG400025042 PGSC0003DMG400025044 PGSC0003DMG400025052 PGSC0003DMG400025061 PGSC0003DMG400025105 PGSC0003DMG400025119 PGSC0003DMG400025128 PGSC0003DMG400025129 PGSC0003DMG400025139 PGSC0003DMG400025149 PGSC0003DMG400025154 PGSC0003DMG400025170 PGSC0003DMG400025190 PGSC0003DMG400025196 PGSC0003DMG400025199 PGSC0003DMG400025217 PGSC0003DMG400025218 PGSC0003DMG400025244 PGSC0003DMG400025247 PGSC0003DMG400025249
PGSC0003DMG400025271 PGSC0003DMG400025281 PGSC0003DMG400025321 PGSC0003DMG400025335 PGSC0003DMG400025344 PGSC0003DMG400025348 PGSC0003DMG400025388 PGSC0003DMG400025389 PGSC0003DMG400025390 PGSC0003DMG400025407 PGSC0003DMG400025420 PGSC0003DMG400025461 PGSC0003DMG400025472 PGSC0003DMG400025482 PGSC0003DMG400025517 PGSC0003DMG400025525 PGSC0003DMG400025527 PGSC0003DMG400025532 PGSC0003DMG400025546 PGSC0003DMG400025611 PGSC0003DMG400025614 PGSC0003DMG400025628 PGSC0003DMG400025642 PGSC0003DMG400025644 PGSC0003DMG400025663
PGSC0003DMG400025735 PGSC0003DMG400025746 PGSC0003DMG400025758 PGSC0003DMG400025777 PGSC0003DMG400025780 PGSC0003DMG400025781 PGSC0003DMG400025783 PGSC0003DMG400025798 PGSC0003DMG400025799 PGSC0003DMG400025800 PGSC0003DMG400025813 PGSC0003DMG400025835 PGSC0003DMG400025854 PGSC0003DMG400025882 PGSC0003DMG400025884 PGSC0003DMG400025885 PGSC0003DMG400025901 PGSC0003DMG400025909 PGSC0003DMG400025916 PGSC0003DMG400025927 PGSC0003DMG400025939 PGSC0003DMG400025947 PGSC0003DMG400025948 PGSC0003DMG400025954 PGSC0003DMG400025955
PGSC0003DMG400025957 PGSC0003DMG400025975 PGSC0003DMG400025981 PGSC0003DMG400025996 PGSC0003DMG400026014 PGSC0003DMG400026025 PGSC0003DMG400026054 PGSC0003DMG400026082 PGSC0003DMG400026087 PGSC0003DMG400026107 PGSC0003DMG400026113 PGSC0003DMG400026124 PGSC0003DMG400026145 PGSC0003DMG400026161 PGSC0003DMG400026164 PGSC0003DMG400026176 PGSC0003DMG400026179 PGSC0003DMG400026183 PGSC0003DMG400026230 PGSC0003DMG400026249 PGSC0003DMG400026251 PGSC0003DMG400026260 PGSC0003DMG400026264 PGSC0003DMG400026273 PGSC0003DMG400026275
PGSC0003DMG400026278 PGSC0003DMG400026283 PGSC0003DMG400026285 PGSC0003DMG400026287 PGSC0003DMG400026298 PGSC0003DMG400026303 PGSC0003DMG400026327 PGSC0003DMG400026332 PGSC0003DMG400026354 PGSC0003DMG400026364 PGSC0003DMG400026365 PGSC0003DMG400026379 PGSC0003DMG400026386 PGSC0003DMG400026393 PGSC0003DMG400026394 PGSC0003DMG400026406 PGSC0003DMG400026426 PGSC0003DMG400026427 PGSC0003DMG400026430 PGSC0003DMG400026436 PGSC0003DMG400026442 PGSC0003DMG400026459 PGSC0003DMG400026465 PGSC0003DMG400026470 PGSC0003DMG400026487
PGSC0003DMG400026507 PGSC0003DMG400026510 PGSC0003DMG400026516 PGSC0003DMG400026520 PGSC0003DMG400026529 PGSC0003DMG400026536 PGSC0003DMG400026558 PGSC0003DMG400026592 PGSC0003DMG400026594 PGSC0003DMG400026609 PGSC0003DMG400026639 PGSC0003DMG400026656 PGSC0003DMG400026665 PGSC0003DMG400026692 PGSC0003DMG400026717 PGSC0003DMG400026723 PGSC0003DMG400026724 PGSC0003DMG400026732 PGSC0003DMG400026751 PGSC0003DMG400026759 PGSC0003DMG400026760 PGSC0003DMG400026777 PGSC0003DMG400026792 PGSC0003DMG400026808 PGSC0003DMG400026810
PGSC0003DMG400026903 PGSC0003DMG400026909 PGSC0003DMG400026913 PGSC0003DMG400026916 PGSC0003DMG400026934 PGSC0003DMG400026938 PGSC0003DMG400026941 PGSC0003DMG400026952 PGSC0003DMG400026973 PGSC0003DMG400026986 PGSC0003DMG400027002 PGSC0003DMG400027005 PGSC0003DMG400027031 PGSC0003DMG400027034 PGSC0003DMG400027041 PGSC0003DMG400027056 PGSC0003DMG400027057 PGSC0003DMG400027063 PGSC0003DMG400027081 PGSC0003DMG400027093 PGSC0003DMG400027109 PGSC0003DMG400027134 PGSC0003DMG400027135 PGSC0003DMG400027144 PGSC0003DMG400027147
PGSC0003DMG400027150 PGSC0003DMG400027151 PGSC0003DMG400027157 PGSC0003DMG400027188 PGSC0003DMG400027198 PGSC0003DMG400027216 PGSC0003DMG400027232 PGSC0003DMG400027250 PGSC0003DMG400027257 PGSC0003DMG400027260 PGSC0003DMG400027264 PGSC0003DMG400027274 PGSC0003DMG400027281 PGSC0003DMG400027283 PGSC0003DMG400027288 PGSC0003DMG400027335 PGSC0003DMG400027338 PGSC0003DMG400027348 PGSC0003DMG400027362 PGSC0003DMG400027363 PGSC0003DMG400027374 PGSC0003DMG400027376 PGSC0003DMG400027379 PGSC0003DMG400027383 PGSC0003DMG400027399
PGSC0003DMG400027414 PGSC0003DMG400027431 PGSC0003DMG400027451 PGSC0003DMG400027456 PGSC0003DMG400027472 PGSC0003DMG400027491 PGSC0003DMG400027506 PGSC0003DMG400027507 PGSC0003DMG400027508 PGSC0003DMG400027509 PGSC0003DMG400027532 PGSC0003DMG400027536 PGSC0003DMG400027542 PGSC0003DMG400027591 PGSC0003DMG400027639 PGSC0003DMG400027664 PGSC0003DMG400027670 PGSC0003DMG400027675 PGSC0003DMG400027681 PGSC0003DMG400027686 PGSC0003DMG400027695 PGSC0003DMG400027696 PGSC0003DMG400027702 PGSC0003DMG400027709 PGSC0003DMG400027718
PGSC0003DMG400027723 PGSC0003DMG400027725 PGSC0003DMG400027731 PGSC0003DMG400027733 PGSC0003DMG400027746 PGSC0003DMG400027752 PGSC0003DMG400027776 PGSC0003DMG400027782 PGSC0003DMG400027795 PGSC0003DMG400027819 PGSC0003DMG400027833 PGSC0003DMG400027834 PGSC0003DMG400027861 PGSC0003DMG400027867 PGSC0003DMG400027874 PGSC0003DMG400027882 PGSC0003DMG400027891 PGSC0003DMG400027905 PGSC0003DMG400027912 PGSC0003DMG400027951 PGSC0003DMG400027962 PGSC0003DMG400027967 PGSC0003DMG400028009 PGSC0003DMG400028028 PGSC0003DMG400028032
PGSC0003DMG400028035 PGSC0003DMG400028061 PGSC0003DMG400028065 PGSC0003DMG400028067 PGSC0003DMG400028110 PGSC0003DMG400028120 PGSC0003DMG400028126 PGSC0003DMG400028131 PGSC0003DMG400028136 PGSC0003DMG400028138 PGSC0003DMG400028139 PGSC0003DMG400028154 PGSC0003DMG400028159 PGSC0003DMG400028165 PGSC0003DMG400028167 PGSC0003DMG400028175 PGSC0003DMG400028177 PGSC0003DMG400028223 PGSC0003DMG400028227 PGSC0003DMG400028228 PGSC0003DMG400028236 PGSC0003DMG400028237 PGSC0003DMG400028241 PGSC0003DMG400028254 PGSC0003DMG400028265
PGSC0003DMG400028278 PGSC0003DMG400028284 PGSC0003DMG400028316 PGSC0003DMG400028317 PGSC0003DMG400028330 PGSC0003DMG400028335 PGSC0003DMG400028349 PGSC0003DMG400028358 PGSC0003DMG400028369 PGSC0003DMG400028381 PGSC0003DMG400028400 PGSC0003DMG400028401 PGSC0003DMG400028402 PGSC0003DMG400028422 PGSC0003DMG400028423 PGSC0003DMG400028440 PGSC0003DMG400028445 PGSC0003DMG400028462 PGSC0003DMG400028475 PGSC0003DMG400028488 PGSC0003DMG400028527 PGSC0003DMG400028537 PGSC0003DMG400028543 PGSC0003DMG400028567 PGSC0003DMG400028587
